Organism: Rhodomicrobium udaipurense. Proteins placed by automatic annotation (unreviewed entries).

Sub-pathway: succinyl-CoA from propanoyl-CoA
Step 1 of 3: propionyl-CoA carboxylase (EC 6.4.1.3). Genes: JDN41_06380 (A0A8I1GFZ7)
  propanoyl-CoA + hydrogencarbonate + ATP = (S)-methylmalonyl-CoA + ADP + phosphate + H(+) [RHEA:23720]

Pathway: propanoyl-CoA degradation (metabolic intermediate metabolism) in Rhodomicrobium udaipurense.
